FMN biosynthesis in Tolumonas osonensis

Class: Cofactor biosynthesis. Proteins placed by automatic annotation (unreviewed entries).

Sub-pathway: FMN from riboflavin (ATP route)
Step 1 of 1: riboflavin kinase (EC 2.7.1.26); FAD synthase (EC 2.7.7.2). Genes: HNR75_002717 (A0A841GC86)
  riboflavin + ATP = FMN + ADP + H(+) [RHEA:14357]
  FMN + ATP + H(+) = FAD + diphosphate [RHEA:17237]
